Organism: Lachancea mirantina. Proteins placed by automatic annotation (unreviewed entries).

Member: very-long-chain (3R)-3-hydroxyacyl-CoA dehydratase (EC 4.2.1.134). Genes: LAMI_0H07690G (A0A1G4KFV0)
  a very-long-chain (3R)-3-hydroxyacyl-CoA = a very-long-chain (2E)-enoyl-CoA + H2O [RHEA:45812]
Member: very-long-chain 3-oxoacyl-CoA reductase (EC 1.1.1.330). Genes: LAMI_0H07250G (A0A1G4KFP7)
  a very-long-chain (3R)-3-hydroxyacyl-CoA + NADP(+) = a very-long-chain 3-oxoacyl-CoA + NADPH + H(+) [RHEA:48680]

Pathway: fatty acid biosynthesis (lipid metabolism) in Lachancea mirantina.
